Folate biosynthesis in Gilliamella apicola wkB1

Genome GCF_000599985.1 (Gammaproteobacteria); 7 of 9 orthologous groups present.

- FolE, GTP cyclohydrolase I (COG0302; EC 3.5.4.16): GAPWK_RS00280 (WP_025314305.1, 219 aa)
- NIF3, GTP cyclohydrolase II (COG0327; EC 3.5.4.16): GAPWK_RS08440 (WP_025315800.1, 252 aa)
- FolB, Dihydroneopterin aldolase (COG1539; EC 4.1.2.25): GAPWK_RS08995 (WP_025315902.1, 122 aa)
- FolK, 7,8-dihydro-6-hydroxymethylpterin-pyrophosphokinase (COG0801; EC 2.7.6.3): GAPWK_RS12550 (WP_238551123.1, 179 aa)
- FolP, Dihydropteroate synthase (COG0294; EC 2.5.1.15): GAPWK_RS12800 (WP_025316612.1, 278 aa)
- FolC, Folylpolyglutamate synthase/Dihydrofolate synthase (COG0285; EC 6.3.2.12;EC 6.3.2.17): GAPWK_RS11740 (WP_025316418.1, 423 aa)
- FolA, Dihydrofolate reductase (COG0262; EC 1.5.1.3): GAPWK_RS11125 (WP_238551162.1, 165 aa)
Not found in this genome: FolE2 (COG1469), PhoA (COG1785)
